Carbohydrate-active enzymes of one genome, by CAZy family (locus or protein name [GenBank protein]).
Glycoside Hydrolases (GH) in 21 proteins; GlycosylTransferases (GT) in 52 proteins; Carbohydrate Esterases (CE) in 3 proteins; Carbohydrate-Binding Modules (CBM) in 12 proteins

GH3 (1): NMS_2530 [BAO56539.1]
GH13 (5): NMS_0412 [BAO54421.1]; NMS_0413 [BAO54422.1]; NMS_0411 [BAO54420.1]; NMS_1560 (fragment) [BAO55569.1]; NMS_1952 [BAO55961.1]
GH16 (1): NMS_0145 (fragment) [BAO54154.1]
GH17 (3): NMS_0140 [BAO54149.1]; NMS_0141 [BAO54150.1]; NMS_0143 [BAO54152.1]
GH23 (1): NMS_2648 [BAO56657.1]
GH23+CBM50+CBM50 (1): NMS_0838 [BAO54847.1]
GH30 (1): NMS_0142 [BAO54151.1]
GH65 (1): NMS_0414 [BAO54423.1]
GH73+CBM50 (1): NMS_1655 [BAO55664.1]
GH92 (1): NMS_1327 [BAO55336.1]
GH113 (1): NMS_1282 [BAO55291.1]
GH149 (1): NMS_0144 [BAO54153.1]
GH171 (1): NMS_1459 [BAO55468.1]
GT2 (26): NMS_1145 [BAO55154.1]; NMS_1577 [BAO55586.1]; NMS_0357 [BAO54366.1]; NMS_0358 [BAO54367.1]; NMS_0528 [BAO54537.1]; NMS_1273 [BAO55282.1]; NMS_1279 [BAO55288.1]; NMS_1405 [BAO55414.1]; NMS_1504 [BAO55513.1]; NMS_1578 [BAO55587.1]; NMS_1728 [BAO55737.1]; NMS_1733 [BAO55742.1]; NMS_1741 [BAO55750.1]; NMS_1877 [BAO55886.1]; NMS_2598 [BAO56607.1]; NMS_2722 [BAO56731.1]; NMS_2775 [BAO56784.1]; NMS_1397 [BAO55406.1]; NMS_1497 (fragment) [BAO55506.1]; NMS_1726 [BAO55735.1]; NMS_1729 [BAO55738.1]; NMS_1742 (fragment) [BAO55751.1]; NMS_2692 [BAO56701.1]; NMS_2720 (fragment) [BAO56729.1]; NMS_2724 [BAO56733.1]; NMS_0856 [BAO54865.1]
GT4 (13): NMS_0849 [BAO54858.1]; NMS_0852 [BAO54861.1]; NMS_1723 [BAO55732.1]; NMS_1727 [BAO55736.1]; NMS_1739 [BAO55748.1]; NMS_1740 [BAO55749.1]; NMS_1745 [BAO55754.1]; NMS_1747 [BAO55756.1]; NMS_2440 [BAO56449.1]; NMS_2529 [BAO56538.1]; NMS_0094 (fragment) [BAO54103.1]; NMS_1744 [BAO55753.1]; NMS_2723 [BAO56732.1]
GT5 (1): NMS_0717 (fragment) [BAO54726.1]
GT9 (1): NMS_0862 [BAO54871.1]
GT19 (1): NMS_1428 [BAO55437.1]
GT28 (1): NMS_0316 [BAO54325.1]
GT30 (1): NMS_1067 [BAO55076.1]
GT51 (2): NMS_0307 [BAO54316.1]; NMS_1010 [BAO55019.1]
GT119 (2): NMS_1422 [BAO55431.1]; NMS_0317 [BAO54326.1]
GTnc (4): NMS_0273 [BAO54282.1]; NMS_2407 [BAO56416.1]; NMS_1501 [BAO55510.1]; NMS_1502 [BAO55511.1]
CE4 (1): NMS_1109 [BAO55118.1]
CE11 (1): NMS_2237 [BAO56246.1]
CE14 (1): NMS_0052 [BAO54061.1]
CBM4+CBM4 (1): NMS_0139 [BAO54148.1]
CBM50 (1): NMS_2427 [BAO56436.1]
CBM50+CBM50 (1): NMS_2786 [BAO56795.1]
CBM98+CBM48+GH13 (1): NMS_0421 [BAO54430.1]
CBM102 (1): NMS_0147 [BAO54156.1]
CBM102+CBM102 (1): NMS_0882 [BAO54891.1]
CBM102+GH16 (1): NMS_1103 [BAO55112.1]
CBM103 (1): NMS_0881 [BAO54890.1]
CBMnc (1): NMS_2034 [BAO56043.1]

Together, these records describe Nonlabens marinus S1-08.